2-oxosuberate biosynthesis in Methanosarcina vacuolata Z-761

Class: Organic acid metabolism. Proteins placed by automatic annotation (unreviewed entries).

Member: methanogen homoaconitase (EC 4.2.1.114). Genes: hacB (MSVAZ_0690, A0A0E3Q3G5)
  (2R)-homocitrate = (2R,3S)-homoisocitrate [RHEA:32303]
